# Chromatin organisation > post-translational histone modification > histone deacetylation > HD1 histone deacetylase family > class-III histone deacetylase

Organism: Quercus lobata
Source: MapMan bin assignment (PLAZA 5.0)

Genes assigned to this bin (1):
- HDA2 (histone deacetylase 2)

Identifier: 12.3.2.1.3
Parent bin: Chromatin organisation > post-translational histone modification > histone deacetylation > HD1 histone deacetylase family
